Protoheme biosynthesis in Gulosibacter macacae

Class: Porphyrin-containing compound metabolism. Proteins placed by automatic annotation (unreviewed entries).

Member: coproporphyrin ferrochelatase (EC 4.99.1.9). Genes: cpfC (EG850_06055, A0A3P3VX96)
  Fe-coproporphyrin III + 2 H(+) = coproporphyrin III + Fe(2+) [RHEA:49572]
